A KEGG organism pathway
Organism: Drosophila willistoni (Eukaryotes > Animals > Insects > Diptera)
The steps and any description are KEGG's general ones. This genome's genes are matched to them by orthology.

Interactions and regulation (reference wiring, genes placed by orthology):
- 6652381 [GNAQ] activates Plc21C/norpA.
- Plc21C/norpA is linked to Pkc53E/inaC via Diacylglycerol.
- L-Glutamate is linked to mGluR, Nmdar1/Nmdar2, GluRIA/GluRIB and Eaat2/Eaat1 (relation type not given).
- mGluR activates Gbeta5 group (Gbeta5, Galphai, Galphao, Gbeta13F, Ggamma30A, 26529905 [GNG10]).
- Gbeta5 group inhibits rut group (rut, Adcy2, Ac3, Adcy8, Ac13E).
- Calcium cation/Sodium cation is linked to Nmdar1/Nmdar2 (relation type not given).
- Sodium cation is linked to GluRIA/GluRIB (relation type not given).
- Galphas activates rut group.
- rut group is linked to Pka-C1/Pka-C2/6651177 [PKA] via 3',5'-Cyclic AMP.
- L-Adrenaline/L-Noradrenaline is linked to Vmat/prt (relation type not given).
- L-Glutamate is linked to VGlut (relation type not given).
- Histamine is linked to Vmat/prt (relation type not given).
- 4-Aminobutanoate is linked to GABA-B-R3/GABA-B-R2/6643488 [GABBR], Rdl group (Rdl, Lcch3, 6645486 [GABRA], 6652904 [GABRA]) and Gat (relation type not given).
- GABA-B-R3/GABA-B-R2/6643488 [GABBR] activates Gbeta5 group.
- Glycine is linked to List group (List, GlyT, NAAT1, 6640337 [SLC6A5_9], 6640771 [SLC6A5_9], 6641547 [SLC6A5_9], 6643375 [SLC6A5_9], 6643564 [SLC6A5_9], 6646433 [SLC6A5_9]) (relation type not given).
- 4-Aminobutanoate is linked to VGAT (relation type not given).
- Acetylcholine is linked to mAChR-A/mAChR-B and 6648526 [CHRM4] (relation type not given).
- 6648526 [CHRM4] activates Gbeta5 group.
- mAChR-A/mAChR-B activates 6652381 [GNAQ].
- Glycine is linked to VGAT (relation type not given).
- Adenosine is linked to AdoR (relation type not given).
- AdoR activates Gbeta5 group.
- 6641567 [ACHE]/6649686 [ACHE]/6651061 [ACHE] is linked to ChAT via Choline.
- ChAT is linked to VAChT via Acetylcholine.
- ATP is linked to MFS18 (relation type not given).
- Dopamine is linked to Dop1R1, Dop2R and DAT (relation type not given).
- Dop1R1 activates 6652381 [GNAQ].
- Dop2R activates Gbeta5 group.
- Dopamine is linked to Vmat/prt (relation type not given).
- Serotonin is linked to 5-HT2A/5-HT2B, 5-HT7, 5-HT1A/5-HT1B and 6643388 [SLC6A4] (relation type not given).
- 5-HT1A/5-HT1B activates Gbeta5 group.
- 5-HT7 activates Galphas.
- 5-HT2A/5-HT2B activates 6652381 [GNAQ].
- TkR86C/TkR99D activates 6652381 [GNAQ].
- Serotonin is linked to Vmat/prt (relation type not given).

Genes:
- 6652381: G protein alpha q subunit isoform X2 [K04634]
- Plc21C (6641658): 1-phosphatidylinositol 4,5-bisphosphate phosphodiesterase classes I and II isoform X5 [K05858; EC 3.1.4.11]
- norpA (6653150): 1-phosphatidylinositol 4,5-bisphosphate phosphodiesterase isoform X1 [K05858; EC 3.1.4.11]
- Pkc53E (6640138): protein kinase C, brain isozyme isoform X1 [K02677; EC 2.7.11.13]
- inaC (6640135): protein kinase C, eye isozyme [K19662; EC 2.7.11.13]
- Galphas (6641002): guanine nucleotide-binding protein G(s) subunit alpha isoform X2 [K04632]
- rut (6653130): Ca(2+)/calmodulin-responsive adenylate cyclase isoform X1 [K08041; EC 4.6.1.1]
- Adcy2 (6638793): adenylate cyclase type 2 isoform X1 [K08042; EC 4.6.1.1]
- Ac3 (6644450): adenylate cyclase type 3 [K08043; EC 4.6.1.1]
- Adcy8 (6645098): LOW QUALITY PROTEIN: adenylyl cyclase 78C [K08048; EC 4.6.1.1]
- Ac13E (6641108): adenylate cyclase type 9 [K08049; EC 4.6.1.1]
- Pka-C1 (6642862): cAMP-dependent protein kinase catalytic subunit 1 [K04345; EC 2.7.11.11]
- 6651177: cAMP-dependent protein kinase catalytic subunit 2 [K04345; EC 2.7.11.11]
- Pka-C2 (6651178): cAMP-dependent protein kinase catalytic subunit 2 isoform X1 [K04345; EC 2.7.11.11]
- mGluR (6651491): metabotropic glutamate receptor [K04606]
- Galphai (6639222): G protein alpha i subunit [K04630]
- Galphao (6646234): G protein alpha o subunit isoform X2 [K04534]
- Gbeta13F (6652987): guanine nucleotide-binding protein subunit beta-1 [K04536]
- Gbeta5 (6641482): guanine nucleotide-binding protein subunit beta-5 [K04539]
- 26529905: guanine nucleotide-binding protein subunit gamma-1 [K04545]
- Ggamma30A (6642763): guanine nucleotide-binding protein subunit gamma-e [K04547]
- Nmdar1 (6641663): glutamate [NMDA] receptor subunit 1 isoform X1 [K05208]
- Nmdar2 (6652797): glutamate receptor ionotropic, NMDA 2B isoform X1 [K05210]
- GluRIA (6645009): glutamate receptor 1 [K05199]
- GluRIB (6646431): glutamate receptor 1 [K05199]
- Eaat2 (6644128): excitatory amino acid transporter [K05613]
- Eaat1 (6642783): excitatory amino acid transporter 1 [K05614]
- VGlut (6641602): vesicular glutamate transporter 1 [K12302]
- 6643488: gamma-aminobutyric acid type B receptor subunit 1 isoform X2 [K04615]
- GABA-B-R3 (6644127): gamma-aminobutyric acid type B receptor subunit 2 [K04615]
- GABA-B-R2 (6650329): gamma-aminobutyric acid type B receptor subunit 2 isoform X1 [K04615]
- 6645486: gamma-aminobutyric acid receptor alpha-like [K05175]
- 6652904: gamma-aminobutyric acid receptor subunit alpha-6 [K05175]
- Rdl (6646404): gamma-aminobutyric acid receptor subunit beta isoform X1 [K05181]
- Lcch3 (6652923): gamma-aminobutyric acid receptor subunit beta-like [K05181]
- Gat (6651364): sodium- and chloride-dependent GABA transporter 1 [K05034]
- VGAT (6640331): vesicular inhibitory amino acid transporter [K15015]
- List (6638173): sodium-dependent nutrient amino acid transporter 1 isoform X1 [K05038]
- 6640337: sodium-dependent nutrient amino acid transporter 1 [K05038]
- 6640771: sodium-dependent nutrient amino acid transporter 1 [K05038]
- 6641547: sodium- and chloride-dependent glycine transporter 1 [K05038]
- 6643375: sodium-dependent nutrient amino acid transporter 1 [K05038]
- GlyT (6643393): sodium- and chloride-dependent glycine transporter 2 [K05038]
- 6643564: sodium-dependent nutrient amino acid transporter 1 isoform X1 [K05038]
- 6646433: sodium-dependent nutrient amino acid transporter 1 [K05038]
- NAAT1 (6648386): sodium-dependent nutrient amino acid transporter 1 [K05038]
- mAChR-A (6643385): muscarinic acetylcholine receptor DM1 isoform X2 [K04131]
- mAChR-B (6651221): uncharacterized protein LOC6651221 isoform X1 [K04131]
- 6648526: G-protein coupled receptor moody [K04132]
- 6641567: juvenile hormone esterase [K01049; EC 3.1.1.7]
- 6649686: acetylcholinesterase isoform X1 [K01049; EC 3.1.1.7]
- 6651061: venom carboxylesterase-6 [K01049; EC 3.1.1.7]
- ChT (6650373): high-affinity choline transporter 1 [K14387]
- ChAT (6650420): choline O-acetyltransferase [K00623; EC 2.3.1.6]
- VAChT (26529871): vesicular acetylcholine transporter [K14636]
- Dop1R1 (6647380): dopamine receptor 1 [K04144]
- Dop2R (6644872): dopamine D2-like receptor isoform X1 [K04145]
- DAT (6640614): sodium-dependent dopamine transporter [K05036]
- Vmat (6640818): synaptic vesicular amine transporter isoform X2 [K08155]
- prt (6650754): synaptic vesicular amine transporter [K08155]
- 5-HT2A (6650236): uncharacterized protein LOC6650236 [K04157]
- 5-HT2B (6650990): serine-rich adhesin for platelets [K04157]
- 5-HT7 (6651409): 5-hydroxytryptamine receptor 1 [K04163]
- 5-HT1A (6638429): 5-hydroxytryptamine receptor 2A isoform X1 [K04153]
- 5-HT1B (6638500): LOW QUALITY PROTEIN: 5-hydroxytryptamine receptor 2B [K04153]
- 6643388: sodium-dependent serotonin transporter [K05037]
- AdoR (6650145): uncharacterized protein LOC6650145 isoform X2 [K04266]
- MFS18 (6644368): solute carrier family 17 member 9 [K12303]
- TkR86C (6647650): tachykinin-like peptides receptor 86C [K04224]
- TkR99D (6651523): tachykinin-like peptides receptor 99D isoform X1 [K04224]

The pathway described above: Neuroactive ligand signaling - Drosophila willistoni
KEGG pathway dwi04082
Class: Environmental Information Processing > Signaling molecules and interaction
